Carbohydrate-active enzymes of one genome, by CAZy family (locus or protein name [GenBank protein]).
Glycoside Hydrolases (GH) in 41 proteins; GlycosylTransferases (GT) in 27 proteins; Polysaccharide Lyases (PL) in 1 proteins; Carbohydrate Esterases (CE) in 1 proteins; Carbohydrate-Binding Modules (CBM) in 6 proteins

GH2 (1): KDJ92_10435 [QUF86379.1]
GH3 (2): KDJ92_02255 [QUF87110.1]; KDJ92_07805 [QUF85924.1]
GH5 (2): KDJ92_10645 [QUF87966.1]; KDJ92_02240 [QUF87109.1]
GH13 (5): KDJ92_00040 [QUF86766.1]; KDJ92_06225 [QUF87912.1]; KDJ92_11995 [QUF86643.1]; KDJ92_11950 [QUF86635.1]; KDJ92_11020 [QUF86479.1]
GH20 (2): KDJ92_02815 [QUF87202.1]; KDJ92_10530 [QUF86398.1]
GH23 (1): KDJ92_01590 [QUF87007.1]
GH25 (1): KDJ92_07735 [QUF85911.1]
GH25+CBM50 (1): KDJ92_00345 [QUF86814.1]
GH29 (2): KDJ92_10445 [QUF86381.1]; KDJ92_01020 [QUF86923.1]
GH31 (1): KDJ92_05755 [QUF87675.1]
GH32 (2): KDJ92_03070 [QUF87250.1]; KDJ92_08895 [QUF86110.1]
GH33 (2): KDJ92_10505 [QUF86393.1]; KDJ92_02365 [QUF87127.1]
GH36 (1): KDJ92_11050 [QUF86485.1]
GH38 (2): KDJ92_03445 [QUF87308.1]; KDJ92_03450 [QUF87309.1]
GH42 (2): KDJ92_09220 [QUF87957.1]; KDJ92_08630 [QUF86065.1]
GH43+CBM91 (1): KDJ92_05810 [QUF87681.1]
GH51 (1): KDJ92_08495 [QUF87946.1]
GH77 (1): KDJ92_12005 (MalQ) [QUF86645.1]
GH95 (1): KDJ92_10440 [QUF86380.1]
GH112 (1): KDJ92_09485 (GnpA) [QUF86214.1]
GH125 (1): KDJ92_03485 [QUF87316.1]
GH129 (1): KDJ92_05840 [QUF87686.1]
GH172 (1): KDJ92_11490 [QUF87977.1]
GH184 (1): KDJ92_06145 [QUF87737.1]
GHnc (2): KDJ92_06770 [QUF87921.1]; KDJ92_09010 [QUF86131.1]
GT2 (8): KDJ92_10665 [QUF86421.1]; KDJ92_02775 [QUF87194.1]; KDJ92_09160 [QUF86156.1]; KDJ92_01795 [QUF87040.1]; KDJ92_09145 [QUF86153.1]; KDJ92_11125 [QUF86499.1]; KDJ92_01805 [QUF87042.1]; KDJ92_12435 [QUF86720.1]
GT2+GT111+GT8 (1): KDJ92_10685 [QUF86425.1]
GT4 (4): KDJ92_09165 [QUF86157.1]; KDJ92_08220 [QUF85995.1]; KDJ92_05830 (GlgA) [QUF87684.1]; KDJ92_02275 (PelF) [QUF87848.1]
GT14 (1): KDJ92_09150 [QUF86154.1]
GT28 (1): KDJ92_03380 [QUF87300.1]
GT35 (1): KDJ92_11575 [QUF86572.1]
GT51 (1): KDJ92_08950 [QUF86121.1]
GT111 (1): KDJ92_09180 [QUF86160.1]
GT111+GT8 (1): KDJ92_10700 [QUF86428.1]
GT119 (2): KDJ92_03375 (FtsW) [QUF87299.1]; KDJ92_11625 [QUF86582.1]
GT122 (1): KDJ92_09170 [QUF86158.1]
GTnc (2): KDJ92_09155 [QUF86155.1]; KDJ92_07385 [QUF85854.1]
PL27 (1): KDJ92_00765 [QUF86880.1]
CE9 (1): KDJ92_03515 [QUF87322.1]
CBM48+GH13 (3): KDJ92_07345 (GlgB) [QUF85847.1]; KDJ92_09825 (GlgX) [QUF86275.1]; KDJ92_06700 (GlgX) [QUF87919.1]
CBM50 (1): KDJ92_03315 [QUF87287.1]

The entry described above is Bifidobacterium longum subsp. infantis BINF.